Organism: Bursaphelenchus xylophilus. Proteins placed by automatic annotation (unreviewed entries).

Member: gluconokinase (EC 2.7.1.12). Genes: BXYJ_LOCUS11281 (A0A1I7RTU2)
  D-gluconate + ATP = 6-phospho-D-gluconate + ADP + H(+) [RHEA:19433]
Other members. Genes: BXYJ_LOCUS14817 (A0A1I7RQU7)

Pathway: D-gluconate degradation (carbohydrate acid metabolism) in Bursaphelenchus xylophilus.
